# secondary metabolism > unspecified

Organism: Eucalyptus grandis
Source: MapMan bin assignment (MapMan 3, Phytozome 201)

Genes assigned to this bin (1):
- 1-o-benzyl-beta-glucoside

Identifier: 16.99.1008
Parent bin: secondary metabolism > unspecified
